Organism: Thecamonas trahens ATCC 50062. Proteins placed by automatic annotation (unreviewed entries).

Member: pyruvate, water dikinase (EC 2.7.9.2). Genes: AMSG_04561 (A0A0L0D7J8)
  pyruvate + ATP + H2O = phosphoenolpyruvate + AMP + phosphate + 2 H(+) [RHEA:11364]
Member: triose-phosphate isomerase (EC 5.3.1.1). Genes: AMSG_02418 (A0A0L0DY21)
  D-glyceraldehyde 3-phosphate = dihydroxyacetone phosphate [RHEA:18585]

Pathway: gluconeogenesis (carbohydrate biosynthesis) in Thecamonas trahens ATCC 50062.
